MapMan bin: Multi-process regulation > circadian clock system > evening element regulation > Evening Complex (EC) > component ELF4
Species: Physcomitrium patens
Database: MapMan bin assignment (MapMan store resource 542)
Identifier: 27.1.6.3.3
Parent bin: Multi-process regulation > circadian clock system > evening element regulation > Evening Complex (EC)

Genes assigned to this bin (1):
- pp3c6_6280v3.1
